# Solute transport > channels > CorA family > metal cation transporter (CorA)

Organism: Utricularia gibba
Source: MapMan bin assignment (PLAZA 5.0)

Genes assigned to this bin (3):
- unitig_748.g7439
- unitig_744.g24196
- unitig_0.g892

Identifier: 24.3.3.2
Parent bin: Solute transport > channels > CorA family
